Organism: Dacryopinax primogenitus. Proteins placed by automatic annotation (unreviewed entries).

Sub-pathway: dUMP from dCTP (dUTP route)
Step 2 of 2: dUTP diphosphatase (EC 3.6.1.23). Genes: DACRYDRAFT_40244 (M5G747)
  dUTP + H2O = dUMP + diphosphate + H(+) [RHEA:10248]

Pathway: dUMP biosynthesis (pyrimidine metabolism) in Dacryopinax primogenitus.
